Thiamine diphosphate biosynthesis in Nitrosospira briensis

Class: Cofactor biosynthesis. Proteins placed by automatic annotation (unreviewed entries).

Sub-pathway: thiamine phosphate from 4-amino-2-methyl-5-diphosphomethylpyrimidine and 4-methyl-5-(2-phosphoethyl)-thiazole
Step 1 of 1: thiamine phosphate synthase (EC 2.5.1.3). Genes: thiE (SAMN05216386_1627, A0A1I5B1T7)
  2-[(2R,5Z)-2-carboxy-4-methylthiazol-5(2H)-ylidene]ethyl phosphate + 4-amino-2-methyl-5-(diphosphooxymethyl)pyrimidine + 2 H(+) = thiamine phosphate + CO2 + diphosphate [RHEA:47844]
  2-(2-carboxy-4-methylthiazol-5-yl)ethyl phosphate + 4-amino-2-methyl-5-(diphosphooxymethyl)pyrimidine + 2 H(+) = thiamine phosphate + CO2 + diphosphate [RHEA:47848]
  4-methyl-5-(2-phosphooxyethyl)-thiazole + 4-amino-2-methyl-5-(diphosphooxymethyl)pyrimidine + H(+) = thiamine phosphate + diphosphate [RHEA:22328]

Sub-pathway: thiamine diphosphate from thiamine phosphate
Step 1 of 1: thiamine-phosphate kinase (EC 2.7.4.16). Genes: thiL (SAMN05216386_2635, A0A1I5EEX8)
  thiamine phosphate + ATP = thiamine diphosphate + ADP [RHEA:15913]

Not placed at a step:
Member: phosphomethylpyrimidine synthase (EC 4.1.99.17). Genes: thiC (SAMN05216386_2098, A0A1I5CQK7)
  5-amino-1-(5-phospho-beta-D-ribosyl)imidazole + S-adenosyl-L-methionine = 4-amino-2-methyl-5-(phosphooxymethyl)pyrimidine + CO + 5'-deoxyadenosine + formate + L-methionine + 3 H(+) [RHEA:24840]
Member: thiazole synthase (EC 2.8.1.10). Genes: thiG (SAMN05216386_2539, A0A1I5E7T3)
  [ThiS sulfur-carrier protein]-C-terminal-Gly-aminoethanethioate + 2-iminoacetate + 1-deoxy-D-xylulose 5-phosphate = [ThiS sulfur-carrier protein]-C-terminal Gly-Gly + 2-[(2R,5Z)-2-carboxy-4-methylthiazol-5(2H)-ylidene]ethyl phosphate + 2 H2O + H(+) [RHEA:26297]
Other members. Genes: SAMN05216386_1626 (A0A1I5B1X8), SAMN05216386_2692 (A0A1I5EMF9)
